Organism: Solanum tuberosum
Source: MapMan bin assignment (PLAZA 5.0)

Genes assigned to this bin (3):
- LOC102584460 (ATP synthase subunit beta, mitochondrial)
- LOC102599894 (ATP synthase subunit beta, mitochondrial-like)
- LOC102603549 (ATP synthase subunit beta, mitochondrial)

MapMan bin: Cellular respiration > oxidative phosphorylation > ATP synthase complex > peripheral MF1 subcomplex > subunit beta
Identifier: 2.4.6.2.2
Parent bin: Cellular respiration > oxidative phosphorylation > ATP synthase complex > peripheral MF1 subcomplex
